Receptor: PLXNA3
Organism: Pan troglodytes

Ligands in cell-cell communication lists:
1. SEMA3A: listed by ConnectomeDB2025; inferred from the human pair; PMID 19020035
2. SEMA3F: listed by ConnectomeDB2025; inferred from the human pair; PMID 15721238, 25143608